Cell wall organisation > hemicellulose > arabinogalactan > biosynthesis > beta-1,6-glucuronosyltransferase
Zostera marina, MapMan bin assignment (PLAZA 5.0)

Identifier: 21.2.5.1.3
Parent bin: Cell wall organisation > hemicellulose > arabinogalactan > biosynthesis

Genes assigned to this bin (2):
- Zosma01g01610
- Zosma03g05850
